Glycolysis in Halothermothrix orenii H 168

Genome GCF_000020485.1 (Clostridia); 10 of 18 orthologous groups present.

- Pgi, Glucose-6-phosphate isomerase (COG0166; EC 5.3.1.9): HORE_RS09880 (WP_015923623.1, 479 aa), HORE_RS11775 (WP_015923987.1, 357 aa)
- PfkA, 6-phosphofructokinase, ATP- or PPi-dependent (COG0205; EC 2.7.1.11;EC 2.7.1.90): HORE_RS01715 (WP_012635270.1, 332 aa)
- RbsK, 6-phosphofructokinase, ribokinase family (COG0524; EC 2.7.1.11): HORE_RS02435 (WP_012635404.1, 306 aa), HORE_RS05105 (WP_012635913.1, 305 aa), HORE_RS09460 (WP_015923541.1, 320 aa), HORE_RS10325 (WP_015923712.1, 323 aa), HORE_RS11750 (WP_015923982.1, 314 aa)
- Fba, Fructose bisphosphate aldolase, class II (COG0191; EC 4.1.2.13): HORE_RS09360 (WP_015923521.1, 284 aa), HORE_RS11780 (WP_015923988.1, 283 aa)
- TpiA, Triosephosphate isomerase (COG0149; EC 5.3.1.1): HORE_RS08250 (WP_012636513.1, 250 aa)
- GapA, Glyceraldehyde-3-phosphate dehydrogenase (COG0057; EC 1.2.1.12): HORE_RS08260 (WP_012636515.1, 337 aa)
- Pgk, 3-phosphoglycerate kinase (COG0126; EC 2.7.2.3): HORE_RS08255 (WP_012636514.1, 394 aa)
- GpmI, Phosphoglycerate mutase, BPG-independent (COG0696; EC 5.4.2.12): HORE_RS08245 (WP_012636512.1, 512 aa)
- Eno, Enolase (COG0148; EC 4.2.1.11): HORE_RS08240 (WP_012636511.1, 428 aa)
- PykF, Pyruvate kinase (COG0469; EC 2.7.1.40): HORE_RS01720 (WP_012635271.1, 584 aa)
Not found in this genome: Glk (COG0837), Hxk (COG5026), OxdD (COG2140), Pfk2 (COG4809), Fba1 (COG3588), FbaB (COG1830), GpmA (COG0588), ApgM (COG3635)
